A KEGG organism pathway
Organism: Nocardioides bizhenqiangii (Prokaryotes > Bacteria > Actinomycetota > Nocardioides)
Derived from the reference map by orthology, which does not show that the pathway is active here.
Only part of this genome's gene assignments is listed here.

[Genes]
* SHK19_09865: DNA polymerase ligase N-terminal domain-containing protein [K01971; EC 6.5.1.1]
* ligD (SHK19_15890): (GenBank) non-homologous end-joining DNA ligase [K01971; EC 6.5.1.1]
* ligD (SHK19_15900): (GenBank) non-homologous end-joining DNA ligase [K01971; EC 6.5.1.1]

Name of this pathway: Non-homologous end-joining - Nocardioides bizhenqiangii
KEGG pathway nbi03450
Class: Genetic Information Processing > Replication and repair
